# Bacterial secretion system - Leadbetterella byssophila
KEGG pathway lby03070
Organism: Leadbetterella byssophila (Prokaryotes > Bacteria > Bacteroidota > Leadbetterella)
Derived from the reference map by orthology, which does not show that the pathway is active here.
Class: Environmental Information Processing > Membrane transport

Genes:
Lbys_1101: outer membrane efflux protein [K12340]
Lbys_1227: outer membrane efflux protein [K12340]
Lbys_2365: outer membrane efflux protein [K12340]
Lbys_2380: outer membrane efflux protein [K12340]
Lbys_2689: outer membrane efflux protein [K12340]
Lbys_3123: outer membrane efflux protein [K12340]
Lbys_2814: protein-export membrane protein SecD [K12257]
Lbys_2293: preprotein translocase, SecE subunit [K03073]
Lbys_1145: preprotein translocase, SecG subunit [K03075]
Lbys_1810: protein translocase subunit secY/sec61 alpha [K03076]
Lbys_0755: protein translocase subunit yajC [K03210]
Lbys_0559: membrane protein insertase, YidC/Oxa1 family [K03217]
Lbys_3422: protein translocase subunit secA [K03070; EC 7.4.2.8]
Lbys_2382: signal recognition particle-docking protein FtsY [K03110]
Lbys_2016: signal recognition particle subunit FFH/SRP54 (srp54) [K03106; EC 3.6.5.4]
Lbys_1578: twin-arginine translocation protein, TatA/E family subunit [K03116]
Lbys_1736: Sec-independent protein translocase TatC [K03118]
